Organism: Stanieria cyanosphaera PCC 7437, genome GCF_000317575.1 (Cyanobacteriota); 8 of 12 orthologous groups of one pathway present.

- ribA, GTP cyclohydrolase II (COG0807; EC 3.5.4.25): STA7437_RS08925 (WP_015193058.1, 555 aa)
  GTP + 4 H2O = 2,5-diamino-6-hydroxy-4-(5-phosphoribosylamino)-pyrimidine + formate + 2 phosphate + 3 H(+)
- ArfB, 2-amino-5-formylamino-6-ribosylaminopyrimidin-4-one 5'-monophosphate deformylase (COG1402; EC 3.5.1.102): STA7437_RS00095 (WP_015191319.1, 269 aa)
  2-amino-5-formylamino-6-(5-phospho-D-ribosylamino)pyrimidin-4(3H)-one + H2O = 2,5-diamino-6-(1-D-ribosylamino)pyrimidin-4(3H)-one 5'-phosphate + formate + H(+)
- RibD1, Diaminohydroxyphosphoribosylaminopyrimidine deaminase (COG0117; EC 3.5.4.26): STA7437_RS07945 (WP_015192864.1, 372 aa)
  2,5-diamino-6-hydroxy-4-(5-phosphoribosylamino)-pyrimidine + H2O + H(+) = 5-amino-6-(5-phospho-D-ribosylamino)uracil + NH4(+)
- RibD2, 5-amino-6-(5-phosphoribosylamino)uracil reductase (COG1985; EC 1.1.1.193): STA7437_RS07945 (WP_015192864.1, 372 aa), STA7437_RS16630 (WP_041620104.1, 231 aa)
  5-amino-6-(5-phospho-D-ribitylamino)uracil + NADP(+) = 5-amino-6-(5-phospho-D-ribosylamino)uracil + NADPH + H(+)
- RibB, 3,4-dihydroxy-2-butanone 4-phosphate synthase (COG0108; EC 4.1.99.12): STA7437_RS08925 (WP_015193058.1, 555 aa)
  D-ribulose 5-phosphate = (2S)-2-hydroxy-3-oxobutyl phosphate + formate + H(+)
- RibE, 6,7-dimethyl-8-ribityllumazine synthase (COG0054; EC 2.5.1.78): STA7437_RS16675 (WP_015194564.1, 195 aa)
  (2S)-2-hydroxy-3-oxobutyl phosphate + 5-amino-6-(D-ribitylamino)uracil = 6,7-dimethyl-8-(1-D-ribityl)lumazine + phosphate + 2 H2O + H(+)
- RibC, Riboflavin synthase (COG0307; EC 2.5.1.9): STA7437_RS09330 (WP_015193138.1, 229 aa)
  2 6,7-dimethyl-8-(1-D-ribityl)lumazine + H(+) = 5-amino-6-(D-ribitylamino)uracil + riboflavin
- RibF1, FAD synthase (COG0196; EC 2.7.7.2): STA7437_RS14330 (WP_015194109.1, 309 aa)
  FMN + ATP + H(+) = FAD + diphosphate
Not found in this genome: gch3 (COG2429), RibCA (COG1731), RifK (COG1339), RibL (COG0615)

Pathway or system: Riboflavin/FAD biosynthesis.
